# Lipid metabolism > glycerolipid biosynthesis > triacylglycerol > phospholipid:diacylglycerol acyltransferase activities > phospholipid:diacylglycerol acyltransferase (PDAT)

Organism: Oryza brachyantha
Source: MapMan bin assignment (PLAZA 5.0)

Genes assigned to this bin (1):
- LOC102703714 (phospholipid:diacylglycerol acyltransferase 1)

Identifier: 5.2.3.2.1
Parent bin: Lipid metabolism > glycerolipid biosynthesis > triacylglycerol > phospholipid:diacylglycerol acyltransferase activities
